# Other glycan degradation - Chthonomonas calidirosea
KEGG pathway ccz00511
Organism: Chthonomonas calidirosea (Prokaryotes > Bacteria > Armatimonadota > Chthonomonas)
Genes are placed on KEGG's reference pathway by orthology. The organism may not use every step.
Class: Metabolism > Glycan biosynthesis and metabolism

[Genes]
* CCALI_01582: Beta-galactosidase/beta-glucuronidase [K01190; EC 3.2.1.23]
* CCALI_02561: beta-galactosidase  [K01190; EC 3.2.1.23]
* CCALI_00612: Alpha-mannosidase [K01191; EC 3.2.1.24]
* CCALI_01759: Alpha-mannosidase [K01191; EC 3.2.1.24]
* CCALI_02454: Alpha-mannosidase [K01191; EC 3.2.1.24]
* CCALI_02706: Alpha-mannosidase [K01191; EC 3.2.1.24]
* CCALI_00372: Beta-galactosidase/beta-glucuronidase [K01192; EC 3.2.1.25]
* CCALI_00327: Alpha-L-fucosidase [K01206; EC 3.2.1.51]
* CCALI_01938: Alpha-L-fucosidase [K01206; EC 3.2.1.51]
* CCALI_01583: Alpha-L-fucosidase [K15923; EC 3.2.1.51]
* CCALI_00462: Asparaginase [K01444; EC 3.5.1.26]
